Tetrahydrofolate biosynthesis in Alkalibacterium pelagium

Class: Cofactor biosynthesis. Proteins placed by automatic annotation (unreviewed entries).

Sub-pathway: 5,6,7,8-tetrahydrofolate from 7,8-dihydrofolate
Step 1 of 1: dihydrofolate reductase (EC 1.5.1.3). Genes: SAMN04488099_1069 (A0A1H7JMW6)
  (6S)-5,6,7,8-tetrahydrofolate + NADP(+) = 7,8-dihydrofolate + NADPH + H(+) [RHEA:15009]
